# Photosynthesis > photophosphorylation > ATP synthase complex > peripheral CF1 subcomplex

Organism: Oryza sativa ssp. japonica
Source: MapMan bin assignment (PLAZA 5.0)

Photosynthesis > photophosphorylation > ATP synthase complex > peripheral CF1 subcomplex > subunit beta (1):
Os10g0355800

Photosynthesis > photophosphorylation > ATP synthase complex > peripheral CF1 subcomplex > subunit gamma (1):
LOC4343366

Identifier: 1.1.9.2
Parent bin: Photosynthesis > photophosphorylation > ATP synthase complex
Child terms with annotated genes: Photosynthesis > photophosphorylation > ATP synthase complex > peripheral CF1 subcomplex > subunit beta (1); Photosynthesis > photophosphorylation > ATP synthase complex > peripheral CF1 subcomplex > subunit gamma (1)
